Organism: Setaria italica
Source: MapMan bin assignment (PLAZA 5.0)

Genes assigned to this bin (1):
- Seita.2G419900

MapMan bin: RNA processing > RNA modification > mRNA methylation > N6-methylated AMP degradation > N6-methylated-AMP deaminase (MAPDA/ADAL)
Identifier: 16.5.8.4.1
Parent bin: RNA processing > RNA modification > mRNA methylation > N6-methylated AMP degradation
